One subsystem of Gut microbiome atlas model msp_0253, a genome-scale metabolic model of unclassified Bilophila (metagenomic species pangenome msp_0253): 13 reactions.
The model file names no subsystems; reactions are grouped by the subsystem or pathway that their identifiers have in BiGG, VMH, KEGG or MetaCyc, so a group may be only a fragment of its pathway.

1. 2-Hydroxybutane-1,2,4-tricarboxylate 2-oxoglutarate-lyase, EC 2.3.3.14, 4.1.3.21
   H2O + Acetyl-CoA + 2-Oxoglutarate → CoA + H+ + Homocitrate  (cytosol)

2. N6-Acetyl-LL-2,6-diaminoheptanedioate amidohydrolase, EC 3.5.1.47
   H2O + N-acetyl-LL-2,6-diaminopimelate → Acetate + LL-2,6-Diaminopimelate  (cytosol)

3. N-Succinyl-LL-2,6-diaminoheptanedioate amidohydrolase, EC 3.5.1.18
   H2O + N-Succinyl-L-2,6-diaminopimelate ⇌ Succinate + LL-2,6-Diaminopimelate  (cytosol)

4. LL-2,6-Diaminoheptanedioate 2-epimerase, EC 5.1.1.7
   LL-2,6-Diaminopimelate ⇌ meso-2,6-Diaminopimelate  (cytosol)

5. meso-2,6-Diaminoheptanedioate carboxy-lyase, EC 4.1.1.20
   H+ + meso-2,6-Diaminopimelate → CO2 + L-Lysine  (cytosol)

6. N6-(L-1,3-Dicarboxypropyl)-L-lysine:NAD+ oxidoreductase, EC 1.5.1.7
   NADH + 2-Oxoglutarate + L-Lysine + H+ → H2O + NAD + Saccharopine  (cytosol)

7. meso-2,6-diaminoheptanedioate:NADP+ oxidoreductase (deaminating), EC 1.4.1.16
   H2O + NADP + meso-2,6-Diaminopimelate ⇌ NADPH + NH3 + H+ + L-2-Amino-6-oxopimelate  (cytosol)

8. UDP-N-acetylmuramoyl-L-alanyl-D-glutamate:meso-2,6-, EC 6.3.2.13
   ATP + meso-2,6-Diaminopimelate + UDP-N-acetylmuramoyl-L-alanyl-D-glutamate → ADP + Phosphate + H+ + UDP-N-acetylmuramoyl-L-alanyl-D-gamma-glutamyl-meso-2-6-diaminopimelate  (cytosol)

9. UDP-N-acetylmuramoyl-L-alanyl-D-glutamyl-meso-2,6-, EC 6.3.2.10, 6.3.2.15
   ATP + Ala-Ala + UDP-N-acetylmuramoyl-L-alanyl-D-gamma-glutamyl-meso-2-6-diaminopimelate → ADP + Phosphate + H+ + UDP-N-acetylmuramoyl-L-alanyl-D-glutamyl-6-carboxy-L-lysyl-D-alanyl- D-alanine  (cytosol)

10. LL-2,6-diaminoheptanedioate:2-oxoglutarate aminotransferase, EC 2.6.1.83
   2-Oxoglutarate + LL-2,6-Diaminopimelate → H2O + L-Glutamate + H+ + tetrahydrodipicolinate  (cytosol)

11. Acetyl-L,L-diaminopimelate aminotransferase, EC 2.6.1.-
   2-Oxoglutarate + N-acetyl-LL-2,6-diaminopimelate ⇌ L-Glutamate + L-2-Acetamido-6-oxopimelate  (cytosol)

12. Acetyl-CoA:L-2,3,4,5-tetrahydrodipicolinate N2-acetyltransferase, EC 2.3.1.89
   H2O + Acetyl-CoA + tetrahydrodipicolinate ⇌ CoA + L-2-Acetamido-6-oxopimelate  (cytosol)

13. 2,3,4,5-Tetrahydrodipicolinate:NADP+ oxidoreductase, EC 1.3.1.26
   NADP + tetrahydrodipicolinate ⇌ NADPH + H+ + Dihydrodipicolinate  (cytosol)

Subsystem: Lysine biosynthesis